Amino acids and related molecules in Leadbetterella byssophila DSM 17132
Subsystem of EMBL GEMs Leadbetterella byssophila DSM 17132, a genome-scale metabolic model of Leadbetterella byssophila DSM 17132. It holds 11 reactions and 7 genes.
The model file names no subsystems; reactions are grouped by the subsystem or pathway that their identifiers have in BiGG, VMH, KEGG or MetaCyc, so a group may be only a fragment of its pathway.

- Reduced glutathione + H2O <-> Cys-Gly + L-Glutamate in the extracellular space. Gamma glutamyltransferase (EC 3.4.19, 3.4.19.13), encoded by WP_013409468.1.
- Nicotinamide adenine dinucleotide + 3-Hydroxy-2-methylpropanoate -> H+ + Nicotinamide adenine dinucleotide - reduced + 2R 2 Methyl 3 oxopropanoate in the cytosol. 3 hydroxyisobutyrate dehydrogenase, no gene assigned.
- L-Glutamine + 5-[(5-phospho-1-deoxyribulos-1-ylamino)methylideneamino]-1-(5-phosphoribosyl)imidazole-4-carboxamide -> 5-Amino-1-(5-Phospho-D-ribosyl)imidazole-4-carboxamide + D-erythro-1-(Imidazol-4-yl)glycerol 3-phosphate + L-Glutamate + 2 H+ in the cytosol. Imidazole glycerol 3 phosphate synthase (EC 2.4.2.-, 4.1.3.-, 4.3.2.), encoded by WP_013409608.1.
- H2O + 4-Imidazolone-5-propanoate -> N-Formimidoyl-L-glutamate in the cytosol. Imidazolonepropionase (EC 3.5.2, 3.5.2.7), encoded by WP_013408540.1.
- Coenzyme A + Nicotinamide adenine dinucleotide + S Methylmalonate semialdehyde -> CO2 + Nicotinamide adenine dinucleotide - reduced + Propanoyl-CoA in the cytosol. Methylmalonate semialdehyde dehydrogenase  acylating, encoded by WP_013406871.1.
- Carbamoyl phosphate + L Ornithine <-> L-Citrulline + H+ + Phosphate in the cytosol. Ornithine carbamoyltransferase (EC 2.1.3.3), encoded by WP_013408895.1.
- O-Succinyl-L-homoserine + Methanethiol -> H+ + L-Methionine + Succinate in the cytosol. O succinylhomoserine lyase  methanethiol (EC 4.2.99.9), no gene assigned.
- Hydrogen peroxide + L-Methionine -> H2O + L methionine R oxide in the cytosol. L methionine R oxide  H2O2, encoded by WP_041824177.1.
- Reduced thioredoxin + L methionine R oxide -> H2O + L-Methionine + Oxidized thioredoxin in the cytosol. L methionine R oxide reductase  trdrd, encoded by WP_041824177.1.
- Hydrogen peroxide + L-Methionine -> H2O + L Methionine S oxide in the cytosol. L methionine S oxide reductase  H2O2, encoded by WP_013409388.1.
- Reduced thioredoxin + L Methionine S oxide -> H2O + L-Methionine + Oxidized thioredoxin in the cytosol. L methionine S oxide reductase  trdrd (EC 1.8.4.13, 1.8.4.14), encoded by WP_013409388.1.